L-histidine biosynthesis in Oleidesulfovibrio alaskensis G20

Class: Amino-acid biosynthesis. Proteins placed by automatic annotation (unreviewed entries).

Sub-pathway: L-histidine from 5-phospho-alpha-D-ribose 1-diphosphate
Step 1 of 9: ATP phosphoribosyltransferase (EC 2.4.2.17). Genes: hisG (Dde_3566, Q30VD7)
  1-(5-phospho-beta-D-ribosyl)-ATP + diphosphate = 5-phospho-alpha-D-ribose 1-diphosphate + ATP [RHEA:18473]
Step 8 of 9: histidinol-phosphatase (EC 3.1.3.15). Genes: Dde_1057 (Q313N8)
  L-histidinol phosphate + H2O = L-histidinol + phosphate [RHEA:14465]
